Organism: Paenibacillus flagellatus. Proteins placed by automatic annotation (unreviewed entries).

Sub-pathway: L-lactaldehyde and glycerone phosphate from L-fucose
Step 1 of 3: L-fucose isomerase (EC 5.3.1.25). Genes: fucI (DLM86_04645, A0A2V5KVT0)
  L-fucose = L-fuculose [RHEA:17233]

Pathway: L-fucose degradation (carbohydrate degradation) in Paenibacillus flagellatus.
